One subsystem of 16bestgem Chordaria linearis, a genome-scale metabolic model of Chordaria linearis: 3 reactions and 23 genes.

reaction | equation | compartment | EC | gene rule | PMID
Carbonic acid hydro-lyase | hydrogencarbonate + H+ <-> CO2 + H2O | cytosol | - | (C_linearis_contig16_3641_1) or (C_linearis_contig3_7871_1 and C_linearis_contig3_7878_1) or (C_linearis_contig86_16191_1 and C_linearis_contig37_9236_1) or (C_linearis_contig86_16191_1) or (C_linearis_contig37_9236_1) or (C_linearis_contig3_7878_1) or (C_linearis_contig3_7871_1) or (C_linearis_contig26_6547_1) or (C_linearis_contig23_5795_1) | -
biotin carboxylase | hydrogencarbonate + a [biotin carboxyl-carrier-protein dimer]-N6-biotinyl-L-lysine + ATP -> phosphate + a [carboxyl-carrier protein dimer]-N6-carboxybiotinyl-L-lysine + ADP + H+ | cytosol | - | (C_linearis_contig49_11384_1) or (C_linearis_contig27_6856_1) or (C_linearis_contig31_8260_1) or (C_linearis_contig5_11572_1) or (C_linearis_contig2_4849_1) or (C_linearis_contig2_4849_1 and C_linearis_contig31_8260_1) or (C_linearis_contig88_16375_1) or (C_linearis_contig16_3649_1) or (C_linearis_contig8_15712_1) | -
RXN0-5055 | acetyl-CoA + a [carboxyl-carrier protein dimer]-N6-carboxybiotinyl-L-lysine -> malonyl-CoA + a [biotin carboxyl-carrier-protein dimer]-N6-biotinyl-L-lysine | cytosol | - | (C_linearis_contig70_14732_1) or (C_linearis_contig57_12663_1) or (C_linearis_contig2_4849_1 and C_linearis_contig31_8260_1) or (C_linearis_contig49_11384_1) or (C_linearis_contig24_6100_1) or (C_linearis_contig5_11572_1) or (C_linearis_contig2_4849_1) or (C_linearis_contig31_8260_1) or (C_linearis_contig41_10248_1) or (C_linearis_contig152_3461_1 and C_linearis_contig176_4132_1) or (C_linearis_contig44_10850_1) or (C_linearis_contig176_4132_1) or (C_linearis_contig152_3461_1) or (C_linearis_contig10_568_1) | -

Subsystem: glyoxylate assimilation